DTTP biosynthesis in Mycobacterium haemophilum

Class: Pyrimidine metabolism. Proteins placed by automatic annotation (unreviewed entries).

Member: thymidylate synthase (EC 2.1.1.45). Genes: thyA (ABH38_13600, A0A0I9TLN6)
  dUMP + (6R)-5,10-methylene-5,6,7,8-tetrahydrofolate = 7,8-dihydrofolate + dTMP [RHEA:12104]
Member: thymidylate synthase (FAD) (EC 2.1.1.148). Genes: thyX (ABH38_13640, A0A0I9TIT5)
  dUMP + (6R)-5,10-methylene-5,6,7,8-tetrahydrofolate + NADPH + H(+) = dTMP + (6S)-5,6,7,8-tetrahydrofolate + NADP(+) [RHEA:29043]
